A KEGG organism pathway
Organism: Kosakonia calanthes (Prokaryotes > Bacteria > Enterobacteria > Kosakonia)
Projected from a reference pathway through KEGG orthologs, so not all of it need apply to this organism.
Only part of this genome's gene assignments is listed here.

## Reaction sequence 1
1. L-Glutamate => gamma-L-Glutamyl-L-cysteine. ATP + L-Glutamate + L-Cysteine <=> ADP + Orthophosphate + gamma-L-Glutamyl-L-cysteine (R00894, EC 6.3.2.2). Catalysed by glutamate---cysteine ligase: gshA (AAEY27_05225).
2. gamma-L-Glutamyl-L-cysteine => Glutathione. ATP + gamma-L-Glutamyl-L-cysteine + Glycine <=> ADP + Orthophosphate + Glutathione (R00497, EC 6.3.2.3). Catalysed by glutathione synthase: gshB (AAEY27_04025).

## Further reactions
5-Oxoproline => L-Glutamate. ATP + 5-Oxoproline + 2 H2O <=> ADP + Orthophosphate + L-Glutamate (R00251, EC 3.5.2.9). Catalysed by 5-oxoprolinase (ATP-hydrolysing) subunit A: pxpA (AAEY27_15295); 5-oxoprolinase (ATP-hydrolysing) subunit B: pxpB (AAEY27_15305); 5-oxoprolinase (ATP-hydrolysing) subunit C: pxpC (AAEY27_15300).
NADPH + Glutathione disulfide => NADP+ + Glutathione. 2 Glutathione + NADP+ <=> Glutathione disulfide + NADPH + H+ (R00115, EC 1.8.1.7). Catalysed by glutathione reductase (NADPH): gorA (AAEY27_01265).
Cys-Gly => Glycine + L-Cysteine. Cys-Gly + H2O <=> L-Cysteine + Glycine (R00899, EC 3.4.11.1, 3.4.11.2, 3.4.11.23, 3.4.13.-). Catalysed by leucyl aminopeptidase: pepA (AAEY27_19365); aminopeptidase N: pepN (AAEY27_14200); dipeptidase D: pepD (AAEY27_17400); PepB aminopeptidase: pepB (AAEY27_06255).
R-S-Cysteinylglycine => S-Substituted L-cysteine + Glycine. R-S-Cysteinylglycine + H2O <=> S-Substituted L-cysteine + Glycine (R04951, EC 3.4.11.1, 3.4.11.2, 3.4.11.23, 3.4.13.-). Catalysed by leucyl aminopeptidase: pepA; aminopeptidase N: pepN; dipeptidase D: pepD; PepB aminopeptidase: pepB.
NADP+ => NADPH. Isocitrate + NADP+ <=> 2-Oxoglutarate + CO2 + NADPH + H+ (R00267, EC 1.1.1.42). Catalysed by isocitrate dehydrogenase: icd (AAEY27_13100).
NADP+ => NADPH. 6-Phospho-D-gluconate + NADP+ <=> D-Ribulose 5-phosphate + CO2 + NADPH + H+ (R01528, EC 1.1.1.44). Catalysed by 6-phosphogluconate dehydrogenase: gndA (AAEY27_08320).
NADP+ => NADPH. beta-D-Glucose 6-phosphate + NADP+ <=> D-Glucono-1,5-lactone 6-phosphate + NADPH + H+ (R02736, EC 1.1.1.363, 1.1.1.49). Catalysed by glucose-6-phosphate 1-dehydrogenase: zwf (AAEY27_09530).
L-Ornithine => Putrescine. L-Ornithine <=> Putrescine + CO2 (R00670, EC 4.1.1.17). Catalysed by ornithine decarboxylase: speF (AAEY27_01220).
Putrescine => Spermidine. S-Adenosylmethioninamine + Putrescine <=> 5'-Methylthioadenosine + Spermidine (R01920, EC 2.5.1.16). Catalysed by spermidine synthase: speE (AAEY27_18100).
Cadaverine => Aminopropylcadaverine. S-Adenosylmethioninamine + Cadaverine <=> 5'-Methylthioadenosine + Aminopropylcadaverine (R08359, EC 2.5.1.16). Catalysed by spermidine synthase: speE.

The pathway described above: Glutathione metabolism - Kosakonia calanthes
KEGG pathway kca00480
Class: Metabolism > Metabolism of other amino acids

## Modules complete in this genome
Glutathione biosynthesis, glutamate => glutathione (M00118)
